A KEGG organism pathway
Organism: Desulfosarcina alkanivorans (Prokaryotes > Bacteria > Thermodesulfobacteriota > Desulfosarcina)
Derived from the reference map by orthology, which does not show that the pathway is active here.
Only part of this genome's gene assignments is listed here.

[Reaction sequence 1]
Step 1: IMP => Xanthosine 5'-phosphate. IMP + NAD+ + H2O <=> Xanthosine 5'-phosphate + NADH + H+ (R01130, EC 1.1.1.205). Catalysed by IMP dehydrogenase: guaB (DSCA_04960), DSCA_63160.
Step 2: Xanthosine 5'-phosphate => GMP. ATP + Xanthosine 5'-phosphate + Ammonia <=> AMP + Diphosphate + GMP (R01230, EC 6.3.5.2). Catalysed by GMP synthase (glutamine-hydrolysing): guaA_1 (DSCA_07260), guaA_2 (DSCA_16440). Alternatively: ATP + Xanthosine 5'-phosphate + L-Glutamine + H2O <=> AMP + Diphosphate + GMP + L-Glutamate (R01231, EC 6.3.5.2). Catalysed by GMP synthase (glutamine-hydrolysing): guaA_1, guaA_2.
Step 3: GMP <=> GDP. ATP + GMP <=> ADP + GDP (R00332, EC 2.7.4.8). Catalysed by guanylate kinase: gmk (DSCA_65010).
Step 4: GDP <=> GTP. ATP + GDP <=> ADP + GTP (R00330, EC 2.7.4.6). Catalysed by nucleoside-diphosphate kinase: ndk (DSCA_16880).

[Reaction sequence 2]
Step 1: IMP => N6-(1,2-Dicarboxyethyl)-AMP. GTP + IMP + L-Aspartate <=> GDP + Orthophosphate + N6-(1,2-Dicarboxyethyl)-AMP (R01135, EC 6.3.4.4). Catalysed by adenylosuccinate synthase: purA (DSCA_08030).
Step 2: N6-(1,2-Dicarboxyethyl)-AMP => AMP. N6-(1,2-Dicarboxyethyl)-AMP <=> Fumarate + AMP (R01083, EC 4.3.2.2). Catalysed by adenylosuccinate lyase: purB (DSCA_31240).
Step 3: AMP <=> ADP. ATP + AMP <=> 2 ADP (R00127, EC 2.7.4.3). Catalysed by adenylate kinase: adk (DSCA_64670).
Step 4: ADP <=> ATP. ATP + NDP <=> ADP + Nucleoside triphosphate (R00331, EC 2.7.4.6). Catalysed by nucleoside-diphosphate kinase: ndk.

[Reaction sequence 3 (genes listed for only part of it)]
Step 1: 5-Phospho-alpha-D-ribose 1-diphosphate + L-Glutamine => 5-Phosphoribosylamine. 5-Phosphoribosylamine + Diphosphate + L-Glutamate <=> L-Glutamine + 5-Phospho-alpha-D-ribose 1-diphosphate + H2O (R01072, EC 2.4.2.14). Catalysed by amidophosphoribosyltransferase: DSCA_03270, purF (DSCA_32560), DSCA_39640.
Step 2: 5-Phosphoribosylamine => 5'-Phosphoribosylglycinamide. ATP + 5-Phosphoribosylamine + Glycine <=> ADP + Orthophosphate + 5'-Phosphoribosylglycinamide (R04144, EC 6.3.4.13). Catalysed by phosphoribosylamine---glycine ligase: DSCA_60840.
Step 3: 5'-Phosphoribosylglycinamide => 5'-Phosphoribosyl-N-formylglycinamide. 10-Formyltetrahydrofolate + 5'-Phosphoribosylglycinamide <=> Tetrahydrofolate + 5'-Phosphoribosyl-N-formylglycinamide (R04325, EC 2.1.2.2). Catalysed by phosphoribosylglycinamide formyltransferase 1: purN (DSCA_30600).
Step 4: 5'-Phosphoribosyl-N-formylglycinamide => 2-(Formamido)-N1-(5'-phosphoribosyl)acetamidine. ATP + 5'-Phosphoribosyl-N-formylglycinamide + L-Glutamine + H2O <=> ADP + Orthophosphate + 2-(Formamido)-N1-(5'-phosphoribosyl)acetamidine + L-Glutamate (R04463, EC 6.3.5.3). Catalysed by phosphoribosylformylglycinamidine synthase subunit PurQ / glutaminase: purQ (DSCA_64820); phosphoribosylformylglycinamidine synthase subunit PurSL: purSL (DSCA_64810).
Step 5: 2-(Formamido)-N1-(5'-phosphoribosyl)acetamidine => Aminoimidazole ribotide. ATP + 2-(Formamido)-N1-(5'-phosphoribosyl)acetamidine <=> ADP + Orthophosphate + Aminoimidazole ribotide (R04208, EC 6.3.3.1). Catalysed by phosphoribosylformylglycinamidine cyclo-ligase: purM (DSCA_61640).
Step 6: Aminoimidazole ribotide => 5-Carboxyamino-1-(5-phospho-D-ribosyl)imidazole. Reaction R07404.
Step 7: 5-Carboxyamino-1-(5-phospho-D-ribosyl)imidazole <=> 1-(5-Phospho-D-ribosyl)-5-amino-4-imidazolecarboxylate. Reaction R07405.
Step 8: 1-(5-Phospho-D-ribosyl)-5-amino-4-imidazolecarboxylate <=> 1-(5'-Phosphoribosyl)-5-amino-4-(N-succinocarboxamide)-imidazole. ATP + 1-(5-Phospho-D-ribosyl)-5-amino-4-imidazolecarboxylate + L-Aspartate <=> ADP + Orthophosphate + 1-(5'-Phosphoribosyl)-5-amino-4-(N-succinocarboxamide)-imidazole (R04591, EC 6.3.2.6). Catalysed by phosphoribosylaminoimidazole-succinocarboxamide synthase: purC (DSCA_09380).
Step 9: 1-(5'-Phosphoribosyl)-5-amino-4-(N-succinocarboxamide)-imidazole <=> 1-(5'-Phosphoribosyl)-5-amino-4-imidazolecarboxamide. 1-(5'-Phosphoribosyl)-5-amino-4-(N-succinocarboxamide)-imidazole <=> Fumarate + 1-(5'-Phosphoribosyl)-5-amino-4-imidazolecarboxamide (R04559, EC 4.3.2.2). Catalysed by adenylosuccinate lyase: purB.
Step 10: 1-(5'-Phosphoribosyl)-5-amino-4-imidazolecarboxamide => 1-(5'-Phosphoribosyl)-5-formamido-4-imidazolecarboxamide. 10-Formyltetrahydrofolate + 1-(5'-Phosphoribosyl)-5-amino-4-imidazolecarboxamide <=> Tetrahydrofolate + 1-(5'-Phosphoribosyl)-5-formamido-4-imidazolecarboxamide (R04560, EC 2.1.2.3). Catalysed by phosphoribosylaminoimidazolecarboxamide formyltransferase / IMP cyclohydrolase: DSCA_58110, DSCA_58120.
Step 11: 1-(5'-Phosphoribosyl)-5-formamido-4-imidazolecarboxamide <=> IMP. IMP + H2O <=> 1-(5'-Phosphoribosyl)-5-formamido-4-imidazolecarboxamide (R01127, EC 3.5.4.10). Catalysed by phosphoribosylaminoimidazolecarboxamide formyltransferase / IMP cyclohydrolase: DSCA_58110, DSCA_58120.

[Reaction sequence 4]
Step 1: ADP => dADP. dADP + Thioredoxin disulfide + H2O <=> Thioredoxin + ADP (R02017, EC 1.17.4.1). Catalysed by ribonucleoside-diphosphate reductase alpha chain: DSCA_56160, nrdJ (DSCA_58000).
Step 2: dADP <=> dATP. ATP + dADP <=> ADP + dATP (R01137, EC 2.7.4.6). Catalysed by nucleoside-diphosphate kinase: ndk.
Step 3: New starting compound: GDP => dGDP. dGDP + Thioredoxin disulfide + H2O <=> GDP + Thioredoxin (R02019, EC 1.17.4.1). Catalysed by ribonucleoside-diphosphate reductase alpha chain: DSCA_56160, nrdJ.
Step 4: dGDP <=> dGTP. ATP + dGDP <=> ADP + dGTP (R01857, EC 2.7.4.6). Catalysed by nucleoside-diphosphate kinase: ndk.
Step 5: New starting compound: CDP => dCDP. dCDP + Thioredoxin disulfide + H2O <=> Thioredoxin + CDP (R02024, EC 1.17.4.1). Catalysed by ribonucleoside-diphosphate reductase alpha chain: DSCA_56160, nrdJ.
Step 6: dCDP => dCTP. ATP + dCDP <=> ADP + dCTP (R02326, EC 2.7.4.6). Catalysed by nucleoside-diphosphate kinase: ndk.
Step 7: New starting compound: UDP => dUDP. dUDP + Thioredoxin disulfide + H2O <=> Thioredoxin + UDP (R02018, EC 1.17.4.1). Catalysed by ribonucleoside-diphosphate reductase alpha chain: DSCA_56160, nrdJ.
Step 8: dUDP => dUTP. ATP + dUDP <=> ADP + dUTP (R02331, EC 2.7.4.6). Catalysed by nucleoside-diphosphate kinase: ndk.

[Reaction sequence 5 (genes listed for only part of it)]
Step 1: AMP => IMP. Reaction R00181.
Step 2: IMP => Inosine. IMP + H2O <=> Inosine + Orthophosphate (R01126, EC 3.1.3.5). Catalysed by 5'/3'-nucleotidase: surE_1 (DSCA_34070), surE_2 (DSCA_59470); 5'-nucleotidase / UDP-sugar diphosphatase: DSCA_08890.
Step 3: From the substrate of step 1: AMP => Adenosine. AMP + H2O <=> Adenosine + Orthophosphate (R00183, EC 3.1.3.5). Catalysed by 5'/3'-nucleotidase: surE_1, surE_2; 5'-nucleotidase / UDP-sugar diphosphatase: DSCA_08890.
Step 4: Adenosine => Inosine. Adenosine + H2O <=> Inosine + Ammonia (R01560, EC 3.5.4.4). Catalysed by purine-nucleoside/S-methyl-5'-thioadenosine phosphorylase / adenosine deaminase: DSCA_65050.
Step 5: Inosine <=> Hypoxanthine. Inosine + Orthophosphate <=> Hypoxanthine + alpha-D-Ribose 1-phosphate (R01863, EC 2.4.2.1). Catalysed by purine-nucleoside phosphorylase: punA (DSCA_31620); purine-nucleoside/S-methyl-5'-thioadenosine phosphorylase / adenosine deaminase: DSCA_65050.
Step 6: Hypoxanthine => Xanthine. Reaction R01768 or R01769.
Step 7: Xanthine => Urate. Reaction R02103 or R02107.

[Reaction sequence 6 (genes listed for only part of it)]
Step 1: GMP => Guanosine. GMP + H2O <=> Guanosine + Orthophosphate (R01227, EC 3.1.3.5). Catalysed by 5'/3'-nucleotidase: surE_1, surE_2; 5'-nucleotidase / UDP-sugar diphosphatase: DSCA_08890.
Step 2: Guanosine <=> Guanine. Guanosine + Orthophosphate <=> Guanine + alpha-D-Ribose 1-phosphate (R02147, EC 2.4.2.1). Catalysed by purine-nucleoside phosphorylase: punA; purine-nucleoside/S-methyl-5'-thioadenosine phosphorylase / adenosine deaminase: DSCA_65050.
Step 3: Guanine => Xanthine. Reaction R01676.
Step 4: Xanthine => Urate. Reaction R02103 or R02107.

[Further reactions]
  D-Ribose 5-phosphate => 5-Phospho-alpha-D-ribose 1-diphosphate. ATP + D-Ribose 5-phosphate <=> AMP + 5-Phospho-alpha-D-ribose 1-diphosphate (R01049, EC 2.7.6.1). Catalysed by ribose-phosphate pyrophosphokinase: prs (DSCA_31870), prsA (DSCA_56480).
  AMP => Adenine. AMP + H2O <=> Adenine + D-Ribose 5-phosphate (R00182, EC 3.2.2.4). Catalysed by AMP nucleosidase: amn (DSCA_25990).
  Adenine => Hypoxanthine. Adenine + H2O <=> Hypoxanthine + Ammonia (R01244, EC 3.5.4.2). Catalysed by adenine deaminase: ade_1 (DSCA_01450), ade_2 (DSCA_31650).
  Hypoxanthine => IMP. IMP + Diphosphate <=> Hypoxanthine + 5-Phospho-alpha-D-ribose 1-diphosphate (R01132, EC 2.4.2.8). Catalysed by hypoxanthine phosphoribosyltransferase: DSCA_60600.
  Adenine <=> Deoxyadenosine. Deoxyadenosine + Orthophosphate <=> Adenine + 2-Deoxy-D-ribose 1-phosphate (R02557, EC 2.4.2.1). Catalysed by purine-nucleoside phosphorylase: punA.
  dAMP <=> dADP. ATP + dAMP <=> ADP + dADP (R01547, EC 2.7.4.3). Catalysed by adenylate kinase: adk.
  dAMP <=> Deoxyadenosine. dAMP + H2O <=> Deoxyadenosine + Orthophosphate (R02088, EC 3.1.3.5). Catalysed by 5'/3'-nucleotidase: surE_1, surE_2; 5'-nucleotidase / UDP-sugar diphosphatase: DSCA_08890.
  Deoxyinosine <=> Hypoxanthine. Deoxyinosine + Orthophosphate <=> Hypoxanthine + 2-Deoxy-D-ribose 1-phosphate (R02748, EC 2.4.2.1). Catalysed by purine-nucleoside phosphorylase: punA.
  Adenosine <=> Adenine. Adenosine + Orthophosphate <=> Adenine + alpha-D-Ribose 1-phosphate (R01561, EC 2.4.2.1). Catalysed by purine-nucleoside phosphorylase: punA; purine-nucleoside/S-methyl-5'-thioadenosine phosphorylase / adenosine deaminase: DSCA_65050.
  Xanthine => Xanthosine 5'-phosphate. Xanthosine 5'-phosphate + Diphosphate <=> Xanthine + 5-Phospho-alpha-D-ribose 1-diphosphate (R02142, EC 2.4.2.22, 2.4.2.8). Catalysed by hypoxanthine phosphoribosyltransferase: DSCA_60600; xanthine phosphoribosyltransferase: gpt (DSCA_07700).
  Xanthosine 5'-phosphate => Xanthosine. Xanthosine 5'-phosphate + H2O <=> Xanthosine + Orthophosphate (R02719, EC 3.1.3.5). Catalysed by 5'/3'-nucleotidase: surE_1, surE_2; 5'-nucleotidase / UDP-sugar diphosphatase: DSCA_08890.
  Xanthosine <=> Xanthine. Xanthosine + Orthophosphate <=> Xanthine + alpha-D-Ribose 1-phosphate (R02297, EC 2.4.2.1). Catalysed by purine-nucleoside phosphorylase: punA.
  Carbamoyl phosphate => HCO3- + Ammonia. ATP + Ammonia + HCO3- <=> ADP + Carbamoyl phosphate + H2O (R00150, EC 2.7.2.2). Catalysed by carbamate kinase: cpkA (DSCA_12840).
  ATP => ADP. ATP + H2O <=> ADP + Orthophosphate (R00086, EC 3.6.1.15). Catalysed by nucleoside-triphosphatase: DSCA_51000.
  ATP => AMP. ATP + H2O <=> AMP + Diphosphate (R00087, EC 3.6.1.9). Catalysed by nucleoside triphosphate diphosphatase: DSCA_14840.
  ATP => 3',5'-Cyclic AMP. ATP <=> 3',5'-Cyclic AMP + Diphosphate (R00089, EC 4.6.1.1). Catalysed by adenylate cyclase: DSCA_04340, DSCA_09280, DSCA_17030, DSCA_25700, DSCA_25920, DSCA_34360, DSCA_38240, DSCA_41700, DSCA_47840, DSCA_48080, DSCA_52030, DSCA_59840; adenylate cyclase, class 2: DSCA_63670.
  ATP => dATP. ATP + Formate <=> dATP + CO2 + H2O (R11634, EC 1.1.98.6). Catalysed by ribonucleoside-triphosphate reductase (formate): DSCA_56150.
  Guanine => GMP. GMP + Diphosphate <=> Guanine + 5-Phospho-alpha-D-ribose 1-diphosphate (R01229, EC 2.4.2.22, 2.4.2.8). Catalysed by hypoxanthine phosphoribosyltransferase: DSCA_60600; xanthine phosphoribosyltransferase: gpt.
  dGTP => dGMP. dGTP + H2O <=> dGMP + Diphosphate (R01855, EC 3.6.1.-). Catalysed by XTP/dITP diphosphohydrolase: DSCA_46340.
  dGMP <=> Deoxyguanosine. dGMP + H2O <=> Deoxyguanosine + Orthophosphate (R01968, EC 3.1.3.5). Catalysed by 5'/3'-nucleotidase: surE_1, surE_2; 5'-nucleotidase / UDP-sugar diphosphatase: DSCA_08890.
  dGMP <=> dGDP. ATP + dGMP <=> ADP + dGDP (R02090, EC 2.7.4.8). Catalysed by guanylate kinase: gmk.
  N6-Succino-2-amino-2'-deoxyadenylate => dZMP. N6-Succino-2-amino-2'-deoxyadenylate <=> dZMP + Fumarate (R12851, EC 4.3.2.2). Catalysed by adenylosuccinate lyase: purB.
  dZMP => dZDP. dZMP + ATP <=> dZDP + ADP (R12852, EC 2.7.4.8). Catalysed by guanylate kinase: gmk.
  dZDP => dZTP. dZDP + ATP <=> dZTP + ADP (R12853, EC 2.7.4.6). Catalysed by nucleoside-diphosphate kinase: ndk.
  Deoxyguanosine <=> Guanine. Deoxyguanosine + Orthophosphate <=> Guanine + 2-Deoxy-D-ribose 1-phosphate (R01969, EC 2.4.2.1). Catalysed by purine-nucleoside phosphorylase: punA.
  dGTP => Deoxyguanosine. dGTP + H2O <=> Deoxyguanosine + Triphosphate (R01856, EC 3.1.5.1). Catalysed by dGTPase: DSCA_10940, DSCA_30960.
  GTP => GMP. GTP + H2O <=> GMP + Diphosphate (R00426, EC 3.6.1.9). Catalysed by nucleoside triphosphate diphosphatase: DSCA_14840.
  GTP => Guanosine 3'-diphosphate 5'-triphosphate. ATP + GTP <=> AMP + Guanosine 3'-diphosphate 5'-triphosphate (R00429, EC 2.7.6.5). Catalysed by GTP diphosphokinase / guanosine-3',5'-bis(diphosphate) 3'-diphosphatase: relA (DSCA_30540).
  Guanosine 3',5'-bis(diphosphate) <=> GDP. Guanosine 3',5'-bis(diphosphate) + H2O <=> GDP + Diphosphate (R00336, EC 3.1.7.2). Catalysed by GTP diphosphokinase / guanosine-3',5'-bis(diphosphate) 3'-diphosphatase: relA.
  GTP => 3',5'-Cyclic GMP. GTP <=> 3',5'-Cyclic GMP + Diphosphate (R00434, EC 4.6.1.1). Catalysed by adenylate cyclase: DSCA_04340, DSCA_09280, DSCA_17030, DSCA_25700, DSCA_25920, DSCA_34360, DSCA_38240, DSCA_41700, DSCA_47840, DSCA_48080, DSCA_52030, DSCA_59840; adenylate cyclase, class 2: DSCA_63670.
  GTP => dGTP. GTP + Formate <=> dGTP + CO2 + H2O (R11633, EC 1.1.98.6). Catalysed by ribonucleoside-triphosphate reductase (formate): DSCA_56150.
  IDP <=> ITP. ATP + IDP <=> ADP + ITP (R00722, EC 2.7.4.6). Catalysed by nucleoside-diphosphate kinase: ndk.
  ITP => IMP. ITP + H2O <=> IMP + Diphosphate (R00720, EC 3.6.1.66). Catalysed by XTP/dITP diphosphohydrolase: DSCA_46340; nucleoside triphosphate diphosphatase: DSCA_14840.
  ADP-ribose => D-Ribose 5-phosphate. ADP-ribose + H2O <=> AMP + D-Ribose 5-phosphate (R01054, EC 3.6.1.13, 3.6.1.-). Catalysed by ADP-ribose diphosphatase: DSCA_01970, DSCA_08670, DSCA_09100.
  alpha-D-Ribose 1-phosphate <=> D-Ribose 5-phosphate (R01057, EC 5.4.2.2). Catalysed by phosphoglucomutase: pmm (DSCA_49410).
  XTP => Xanthosine 5'-phosphate. XTP + H2O <=> Xanthosine 5'-phosphate + Diphosphate (R02720, EC 3.6.1.66). Catalysed by XTP/dITP diphosphohydrolase: DSCA_46340.
  dIDP <=> dITP. ATP + dIDP <=> ADP + dITP (R03530, EC 2.7.4.6). Catalysed by nucleoside-diphosphate kinase: ndk.
  dITP => 2'-Deoxyinosine 5'-phosphate. dITP + H2O <=> 2'-Deoxyinosine 5'-phosphate + Diphosphate (R03531, EC 3.6.1.66). Catalysed by XTP/dITP diphosphohydrolase: DSCA_46340.
  3'-AMP => Adenosine. 3'-AMP + H2O <=> Adenosine + Orthophosphate (R01562, EC 3.1.3.6). Catalysed by 5'/3'-nucleotidase: surE_1, surE_2.
  Guanosine 3'-phosphate => Guanosine. Guanosine 3'-phosphate + H2O <=> Guanosine + Orthophosphate (R02148, EC 3.1.3.6). Catalysed by 5'/3'-nucleotidase: surE_1, surE_2.
  Sulfate => Adenylyl sulfate. ATP + Sulfate <=> Diphosphate + Adenylyl sulfate (R00529, EC 2.7.7.4). Catalysed by sulfate adenylyltransferase: sopT (DSCA_11680), sat (DSCA_34760).
  Adenylyl sulfate => 3'-Phosphoadenylyl sulfate. ATP + Adenylyl sulfate <=> ADP + 3'-Phosphoadenylyl sulfate (R00509, EC 2.7.1.25). Catalysed by adenylylsulfate kinase: yisZ (DSCA_23320).

This pathway is Purine metabolism - Desulfosarcina alkanivorans.
KEGG pathway dalk00230
Class: Metabolism > Nucleotide metabolism

[Modules complete in this genome]
  Adenine ribonucleotide biosynthesis, IMP => ADP,ATP (M00049)
  Guanine ribonucleotide biosynthesis, IMP => GDP,GTP (M00050)
  PRPP biosynthesis, ribose-5P => PRPP (M00005)
